# Riboflavin metabolism - Heterobasidion irregulare
KEGG pathway hir00740
Organism: Heterobasidion irregulare (Eukaryotes > Fungi > Basidiomycetes > Agaricomycetes)
Genes are placed on KEGG's reference pathway by orthology. The organism may not use every step.
Class: Metabolism > Metabolism of cofactors and vitamins

[Riboflavin biosynthesis, fungi, GTP => riboflavin/FMN/FAD (module M00911, complete in this genome)]
Step 1: GTP => 2,5-Diamino-6-(5-phospho-D-ribosylamino)pyrimidin-4(3H)-one. GTP + 4 H2O <=> Formate + 2,5-Diamino-6-(5-phospho-D-ribosylamino)pyrimidin-4(3H)-one + 2 Orthophosphate (R00425, EC 3.5.4.25). Catalysed by GTP cyclohydrolase II: HETIRDRAFT_62852.
Step 2: 2,5-Diamino-6-(5-phospho-D-ribosylamino)pyrimidin-4(3H)-one => 2,5-Diamino-6-(5-phospho-D-ribitylamino)pyrimidin-4(3H)-one. 2,5-Diamino-6-(5-phospho-D-ribosylamino)pyrimidin-4(3H)-one + NADH + H+ <=> 2,5-Diamino-6-(5-phospho-D-ribitylamino)pyrimidin-4(3H)-one + NAD+ (R09375, EC 1.1.1.302). Catalysed by 2,5-diamino-6-(ribosylamino)-4(3H)-pyrimidinone 5'-phosphate reductase: HETIRDRAFT_447382. Alternatively: 2,5-Diamino-6-(5-phospho-D-ribosylamino)pyrimidin-4(3H)-one + NADPH + H+ <=> 2,5-Diamino-6-(5-phospho-D-ribitylamino)pyrimidin-4(3H)-one + NADP+ (R09376, EC 1.1.1.302). Catalysed by 2,5-diamino-6-(ribosylamino)-4(3H)-pyrimidinone 5'-phosphate reductase: HETIRDRAFT_447382.
Step 3: 2,5-Diamino-6-(5-phospho-D-ribitylamino)pyrimidin-4(3H)-one => 5-Amino-6-(5'-phospho-D-ribitylamino)uracil. 2,5-Diamino-6-(5-phospho-D-ribitylamino)pyrimidin-4(3H)-one + H2O <=> 5-Amino-6-(5'-phospho-D-ribitylamino)uracil + Ammonia (R09377). Catalysed by tRNA pseudouridine32 synthase / 2,5-diamino-6-(5-phospho-D-ribitylamino)-pyrimidin-4(3H)-one deaminase: HETIRDRAFT_56935.
Step 4: 5-Amino-6-(5'-phospho-D-ribitylamino)uracil => 5-Amino-6-(1-D-ribitylamino)uracil. Reaction R07280. No gene is listed for this step.
Step 5: New starting compound: D-Ribulose 5-phosphate => L-3,4-Dihydroxybutan-2-one 4-phosphate. D-Ribulose 5-phosphate <=> L-3,4-Dihydroxybutan-2-one 4-phosphate + Formate (R07281, EC 4.1.99.12). Catalysed by 3,4-dihydroxy 2-butanone 4-phosphate synthase: HETIRDRAFT_387644.
Step 6: 5-Amino-6-(1-D-ribitylamino)uracil + L-3,4-Dihydroxybutan-2-one 4-phosphate => 6,7-Dimethyl-8-(D-ribityl)lumazine. 5-Amino-6-(1-D-ribitylamino)uracil + L-3,4-Dihydroxybutan-2-one 4-phosphate <=> 6,7-Dimethyl-8-(D-ribityl)lumazine + 2 H2O + Orthophosphate (R04457, EC 2.5.1.78). Catalysed by 6,7-dimethyl-8-ribityllumazine synthase: HETIRDRAFT_60144.
Step 7: 6,7-Dimethyl-8-(D-ribityl)lumazine => Riboflavin. 2 6,7-Dimethyl-8-(D-ribityl)lumazine <=> Riboflavin + 5-Amino-6-(1-D-ribitylamino)uracil (R00066, EC 2.5.1.9). Catalysed by riboflavin synthase: HETIRDRAFT_447731.
Step 8: Riboflavin => FMN. ATP + Riboflavin <=> ADP + FMN (R00549, EC 2.7.1.26). Catalysed by riboflavin kinase: HETIRDRAFT_415995.
Step 9: FMN => FAD. ATP + FMN <=> Diphosphate + FAD (R00161, EC 2.7.7.2). Catalysed by FAD synthetase: HETIRDRAFT_421399.

[Further reactions]
  FMN => Riboflavin. FMN + H2O <=> Riboflavin + Orthophosphate (R00548, EC 3.1.3.2). Catalysed by acid phosphatase: HETIRDRAFT_53924; low molecular weight phosphotyrosine protein phosphatase: HETIRDRAFT_30753.
  Dimethylallyl diphosphate => Dimethylallyl phosphate. Dimethylallyl diphosphate + H2O <=> Dimethylallyl phosphate + Orthophosphate (R12896, EC 3.6.1.-). Catalysed by ADP-ribose diphosphatase: HETIRDRAFT_414631.

[Compounds on the reference map, across all species]
FAD; GTP; FMN; D-Ribulose 5-phosphate; Dimethylallyl diphosphate; Riboflavin; Ribitol; Reduced riboflavin; 5-Amino-6-(5'-phosphoribosylamino)uracil; 2,5-Diamino-6-(5-phospho-D-ribosylamino)pyrimidin-4(3H)-one; FADH2; Prenol; Lumichrome; Reduced FMN; Dimethylbenzimidazole; 6,7-Dimethyl-8-(D-ribityl)lumazine; 5-Amino-6-(5'-phospho-D-ribitylamino)uracil; 5-Amino-6-(1-D-ribitylamino)uracil; 7-Hydroxy-6-methyl-8-ribityllumazine; L-3,4-Dihydroxybutan-2-one 4-phosphate; 2-Amino-5-formylamino-6-(5-phospho-D-ribosylamino)pyrimidin-4(3H)-one; 2,5-Diamino-6-(5-phospho-D-ribitylamino)pyrimidin-4(3H)-one; Dimethylallyl phosphate; Prenylated FMNH2

[Modules complete in this genome]
  Riboflavin biosynthesis, fungi, GTP => riboflavin/FMN/FAD (M00911)

[Related pathways]
  Pentose phosphate pathway; Pentose and glucuronate interconversions; Purine metabolism; Porphyrin metabolism; Terpenoid backbone biosynthesis
